# Chloroalkane and chloroalkene degradation - Glaciecola sp. 4H-3-7+YE-5
KEGG pathway gag00625
Organism: Glaciecola sp. 4H-3-7+YE-5 (Prokaryotes > Bacteria > other Gammaproteobacteria > Glaciecola)
Projected from a reference pathway through KEGG orthologs, so not all of it need apply to this organism.
Class: Metabolism > Xenobiotics biodegradation and metabolism

Reactions:
1,2-Dichloroethane => 2-Chloroethanol. 1,2-Dichloroethane + H2O <=> 2-Chloroethanol + Hydrochloric acid (R05284, EC 3.8.1.5). Catalysed by haloalkane dehalogenase: Glaag_2026.
2-Chloroethanol => Chloroacetaldehyde. 2-Chloroethanol + 2 Ferricytochrome c <=> Chloroacetaldehyde + 2 Ferrocytochrome c + 2 H+ (R05285, EC 1.1.2.8). Catalysed by alcohol dehydrogenase (cytochrome c): Glaag_1842.
Chloroacetic acid => Glycolate. Chloroacetic acid + H2O <=> Glycolate + Hydrochloric acid (R05287, EC 3.8.1.2). Catalysed by 2-haloacid dehalogenase: Glaag_0188.
trans-1,3-Dichloropropene => trans-3-Chloro-2-propene-1-ol. trans-1,3-Dichloropropene + H2O <=> trans-3-Chloro-2-propene-1-ol + Hydrochloric acid (R05367, EC 3.8.1.5). Catalysed by haloalkane dehalogenase: Glaag_2026.
trans-3-Chloro-2-propene-1-ol => trans-3-Chloroallyl aldehyde. trans-3-Chloro-2-propene-1-ol + NAD+ <=> trans-3-Chloroallyl aldehyde + NADH + H+ (R05233, EC 1.1.1.1). Catalysed by S-(hydroxymethyl)glutathione dehydrogenase / alcohol dehydrogenase: Glaag_1813, Glaag_2958.
cis-1,3-Dichloropropene => cis-3-Chloro-2-propene-1-ol. cis-1,3-Dichloropropene + H2O <=> cis-3-Chloro-2-propene-1-ol + Hydrochloric acid (R05368, EC 3.8.1.5). Catalysed by haloalkane dehalogenase: Glaag_2026.
cis-3-Chloro-2-propene-1-ol => cis-3-Chloroallyl aldehyde. cis-3-Chloro-2-propene-1-ol + NAD+ <=> cis-3-Chloroallyl aldehyde + NADH + H+ (R05234, EC 1.1.1.1). Catalysed by S-(hydroxymethyl)glutathione dehydrogenase / alcohol dehydrogenase: Glaag_1813, Glaag_2958.

Compounds on the reference map, across all species:
CO2; Acetyl-CoA; Glyoxylate; Formate; Formaldehyde; Acetaldehyde; Glycolate; Oxalate; 3-Oxopropanoate; CO; Ethylene glycol; Acetylene; Dichloromethane; Ethylene; Ethylene oxide; trans-1,3-Dichloropropene; cis-1,3-Dichloropropene; trans-3-Chloro-2-propene-1-ol; cis-3-Chloro-2-propene-1-ol; trans-3-Chloroallyl aldehyde; trans-3-Chloroacrylic acid; cis-3-Chloroacrylic acid; 1,2-Dichloroethane; 2-Chloroethanol; Chloroacetaldehyde; Chloroacetic acid; Tetrachloroethene; Trichloroethene; trans-1,2-Dichloroethene; cis-1,2-Dichloroethene; Vinyl chloride; Trichloroethanol; TCE epoxide; Dichloroacetate; Trichloroacetate; Chloral; cis-3-Chloroallyl aldehyde; 1,1,1-Trichloroethane; 1,1-Dichloroethane; Chloroethane; Chloroethylene oxide; 2-Hydroxyethyl-CoM; 2-Chloro-2-hydroxyethyl-CoM

Related pathways:
Pyruvate metabolism; Glyoxylate and dicarboxylate metabolism; Methane metabolism
